A KEGG organism pathway
Organism: Pseudomonas hamedanensis (Prokaryotes > Bacteria > other Gammaproteobacteria > Pseudomonas)
Derived from the reference map by orthology, which does not show that the pathway is active here.
Only part of this genome's gene assignments is listed here.

[Reactions]
  di-trans,poly-cis-Undecaprenyl diphosphate => di-trans,poly-cis-Undecaprenyl phosphate. di-trans,poly-cis-Undecaprenyl diphosphate + H2O <=> di-trans,poly-cis-Undecaprenyl phosphate + Orthophosphate (R05627, EC 3.6.1.27). Catalysed by undecaprenyl-diphosphatase: HU739_000490, HU739_004745.
  UDP-N-acetyl-alpha-D-glucosamine => UDP-2-acetamido-4-dehydro-2,6-dideoxyglucose. UDP-N-acetyl-alpha-D-glucosamine <=> UDP-2-acetamido-4-dehydro-2,6-dideoxyglucose + H2O (R10266, EC 4.2.1.135). Catalysed by UDP-N-acetylglucosamine 4,6-dehydratase: HU739_020845.

Name of this pathway: Teichoic acid biosynthesis - Pseudomonas hamedanensis
KEGG pathway phv00552
Class: Metabolism > Glycan biosynthesis and metabolism
